One subsystem of EMBL GEMs Prevotella pallens ATCC 700821, a genome-scale metabolic model of Prevotella pallens ATCC 700821: 83 reactions and 7 genes.
The model file names no subsystems; reactions are grouped by the subsystem or pathway that their identifiers have in BiGG, VMH, KEGG or MetaCyc, so a group may be only a fragment of its pathway.

- 2-Acyl-sn-glycero-3-phosphoethanolamine (n-C12:0) + ATP + Dodecanoate (n-C12:0) => AMP + Phosphatidylethanolamine (didodecanoyl, n-C12:0) + Diphosphate in the cytosol. 2-acyl-glycerophospho-ethanolamine acyltransferase (n-C12:0), encoded by WP_006045274.1.
- 2-Acyl-sn-glycero-3-phosphoethanolamine (n-C16:0) + ATP + Hexadecanoate (n-C16:0) => AMP + Phosphatidylethanolamine (dihexadecanoyl, n-C16:0) + Diphosphate in the cytosol. 2-acyl-glycerophospho-ethanolamine acyltransferase (n-C16:0) (EC 2.3.1.40), encoded by WP_006045274.1.
- 2-Acyl-sn-glycero-3-phosphoethanolamine (n-C18:0) + ATP + Octadecanoate (n-C18:0) => AMP + Phosphatidylethanolamine (dioctadecanoyl, n-C18:0) + Diphosphate in the cytosol. 2-acyl-glycerophospho-ethanolamine acyltransferase (n-C18:0) (EC 2.3.1.40), encoded by WP_006045274.1.
- 2-Acyl-sn-glycero-3-phosphoglycerol (n-C12:0) + ATP + Dodecanoate (n-C12:0) => AMP + Phosphatidylglycerol (didodecanoyl, n-C12:0) + Diphosphate in the cytosol. 2-acyl-glycerophospho-glycerol acyltransferase (n-C12:0), encoded by WP_006045274.1.
- 2-Acyl-sn-glycero-3-phosphoglycerol (n-C16:0) + ATP + Hexadecanoate (n-C16:0) => AMP + Phosphatidylglycerol (dihexadecanoyl, n-C16:0) + Diphosphate in the cytosol. 2-acyl-glycerophospho-glycerol acyltransferase (n-C16:0), encoded by WP_006045274.1.
- 2-Acyl-sn-glycero-3-phosphoglycerol (n-C16:1) + ATP + Hexadecenoate (n-C16:1) => AMP + Phosphatidylglycerol (dihexadec-9-enoyl, n-C16:1) + Diphosphate in the cytosol. 2-acyl-glycerophospho-glycerol acyltransferase (n-C16:1), encoded by WP_006045274.1.
- 2-Acyl-sn-glycero-3-phosphoglycerol (n-C18:0) + ATP + Octadecanoate (n-C18:0) => AMP + Phosphatidylglycerol (dioctadecanoyl, n-C18:0) + Diphosphate in the cytosol. 2-acyl-glycerophospho-glycerol acyltransferase (n-C18:0), encoded by WP_006045274.1.
- 2-tetradec-7-enoyl-sn-glycerol 3-phosphate + H2O => Glycerol 3-phosphate + 2 H+ + Tetradecenoate (n-C14:1) in the cytosol. Lysophospholipase L2 (2-acylglycerophosphotidate, n-C14:1) (EC 3.1.1.5), no gene assigned.
- Dodecanoyl-ACP (n-C12:0ACP) + Glycerol 3-phosphate => 1-dodecanoyl-sn-glycerol 3-phosphate + Acyl carrier protein in the cytosol. Glycerol-3-phosphate acyltransferase (C12:0) (EC 2.3.1.15), no gene assigned.
- 1-dodecanoyl-sn-glycerol 3-phosphate + Dodecanoyl-ACP (n-C12:0ACP) => Acyl carrier protein + 1,2-didodecanoyl-sn-glycerol 3-phosphate in the cytosol. 1-tetradecanoyl-sn-glycerol 3-phosphate O-acyltransferase (n-C12:0) (EC 2.3.1.51), encoded by WP_006045928.1.
- CTP + H+ + 1,2-didodecanoyl-sn-glycerol 3-phosphate => CDP-1,2-didodecanoylglycerol + Diphosphate in the cytosol. CDP-diacylglycerol synthetase (n-C12:0) (EC 2.7.7.41), encoded by DX009_RS07540 [WP_006044433_1] or DX009_RS09270 [WP_006046227_1].
- CDP-1,2-didodecanoylglycerol + L-Serine => CMP + H+ + Phosphatidylserine (didodecanoyl, n-C12:0) in the cytosol. Phosphatidylserine syntase (n-C12:0) (EC 2.7.8.8), encoded by pssA [WP_040595380_1].
- H+ + Phosphatidylserine (didodecanoyl, n-C12:0) => CO2 + Phosphatidylethanolamine (didodecanoyl, n-C12:0) in the cytosol. Phosphatidylserine decarboxylase (n-C12:0) (EC 4.1.1.65), encoded by WP_006044569.1.
- Glycerol 3-phosphate + Myristoyl-ACP (n-C14:0ACP) => 1-tetradecanoyl-sn-glycerol 3-phosphate + Acyl carrier protein in the cytosol. Glycerol-3-phosphate acyltransferase (C14:0) (EC 2.3.1.15), no gene assigned.
- 1-tetradecanoyl-sn-glycerol 3-phosphate + Myristoyl-ACP (n-C14:0ACP) => Acyl carrier protein + 1,2-ditetradecanoyl-sn-glycerol 3-phosphate in the cytosol. 1-tetradecanoyl-sn-glycerol 3-phosphate O-acyltransferase (n-C14:0) (EC 2.3.1.51), encoded by WP_006045928.1.
- CTP + H+ + 1,2-ditetradecanoyl-sn-glycerol 3-phosphate => CDP-1,2-ditetradecanoylglycerol + Diphosphate in the cytosol. CDP-diacylglycerol synthetase (n-C14:0) (EC 2.7.7.41), encoded by DX009_RS07540 [WP_006044433_1] or DX009_RS09270 [WP_006046227_1].
- CDP-1,2-ditetradecanoylglycerol + L-Serine => CMP + H+ + Phosphatidylserine (ditetradecanoyl, n-C14:0) in the cytosol. Phosphatidylserine syntase (n-C14:0), encoded by pssA [WP_040595380_1].
- H+ + Phosphatidylserine (ditetradecanoyl, n-C14:0) => CO2 + Phosphatidylethanolamine (ditetradecanoyl, n-C14:0) in the cytosol. Phosphatidylserine decarboxylase (n-C14:0), encoded by WP_006044569.1.
- Glycerol 3-phosphate + Cis-tetradec-7-enoyl-[acyl-carrier protein] (n-C14:1) => 1-tetradec-7-enoyl-sn-glycerol 3-phosphate + Acyl carrier protein in the cytosol. Glycerol-3-phosphate acyltransferase (C14:1) (EC 2.3.1.15), no gene assigned.
- 1-tetradec-7-enoyl-sn-glycerol 3-phosphate + Cis-tetradec-7-enoyl-[acyl-carrier protein] (n-C14:1) => Acyl carrier protein + 1,2-ditetradec-7-enoyl-sn-glycerol 3-phosphate in the cytosol. 1-tetradec-7-enoyl-sn-glycerol 3-phosphate O-acyltransferase (n-C14:1) (EC 2.3.1.51), encoded by WP_006045928.1.
- CTP + H+ + 1,2-ditetradec-7-enoyl-sn-glycerol 3-phosphate => CDP-1,2-ditetradec-7-enoylglycerol + Diphosphate in the cytosol. CDP-diacylglycerol synthetase (n-C14:1) (EC 2.7.7.41), encoded by DX009_RS07540 [WP_006044433_1].
- CDP-1,2-ditetradec-7-enoylglycerol + H2O => CMP + 2 H+ + 1,2-ditetradec-7-enoyl-sn-glycerol 3-phosphate in the cytosol. CDP-Diacylglycerol pyrophostatase (n-C14:1) (EC 3.6.1.26), no gene assigned.
- Glycerol 3-phosphate + Palmitoyl-ACP (n-C16:0ACP) => 1-hexadecanoyl-sn-glycerol 3-phosphate + Acyl carrier protein in the cytosol. Glycerol-3-phosphate acyltransferase (C16:0) (EC 2.3.1.15), no gene assigned.
- 1-hexadecanoyl-sn-glycerol 3-phosphate + Palmitoyl-ACP (n-C16:0ACP) => Acyl carrier protein + 1,2-dihexadecanoyl-sn-glycerol 3-phosphate in the cytosol. 1-hexadecanoyl-sn-glycerol 3-phosphate O-acyltransferase (n-C16:0) (EC 2.3.1.51), encoded by WP_006045928.1.
- CTP + H+ + 1,2-dihexadecanoyl-sn-glycerol 3-phosphate => CDP-1,2-dihexadecanoylglycerol + Diphosphate in the cytosol. CDP-diacylglycerol synthetase (n-C16:0) (EC 2.7.7.41), encoded by DX009_RS07540 [WP_006044433_1] or DX009_RS09270 [WP_006046227_1].
- CDP-1,2-dihexadecanoylglycerol + L-Serine => CMP + H+ + Phosphatidylserine (dihexadecanoyl, n-C16:0) in the cytosol. Phosphatidylserine syntase (n-C16:0) (EC 2.7.8.8), encoded by pssA [WP_040595380_1].
- H+ + Phosphatidylserine (dihexadecanoyl, n-C16:0) => CO2 + Phosphatidylethanolamine (dihexadecanoyl, n-C16:0) in the cytosol. Phosphatidylserine decarboxylase (n-C16:0) (EC 4.1.1.65), encoded by WP_006044569.1.
- Glycerol 3-phosphate + Cis-hexadec-9-enoyl-[acyl-carrier protein] (n-C16:1) => 1-hexadec-9-enoyl-sn-glycerol 3-phosphate + Acyl carrier protein in the cytosol. Glycerol-3-phosphate acyltransferase (C16:1) (EC 2.3.1.15), no gene assigned.
- 1-hexadec-9-enoyl-sn-glycerol 3-phosphate + Cis-hexadec-9-enoyl-[acyl-carrier protein] (n-C16:1) => Acyl carrier protein + 1,2-dihexadec-9-enoyl-sn-glycerol 3-phosphate in the cytosol. 1-hexadec-7-enoyl-sn-glycerol 3-phosphate O-acyltransferase (n-C16:1) (EC 2.3.1.51), encoded by WP_006045928.1.
- CTP + H+ + 1,2-dihexadec-9-enoyl-sn-glycerol 3-phosphate => CDP-1,2-dihexadec-9-enoylglycerol + Diphosphate in the cytosol. CDP-diacylglycerol synthetase (n-C16:1) (EC 2.7.7.41), encoded by DX009_RS07540 [WP_006044433_1] or DX009_RS09270 [WP_006046227_1].
- CDP-1,2-dihexadec-9-enoylglycerol + L-Serine => CMP + H+ + Phosphatidylserine (dihexadec-9-enoyl, n-C16:1) in the cytosol. Phosphatidylserine syntase (n-C16:1) (EC 2.7.8.8), encoded by pssA [WP_040595380_1].
- H+ + Phosphatidylserine (dihexadec-9-enoyl, n-C16:1) => CO2 + Phosphatidylethanolamine (dihexadec-9enoyl, n-C16:1) in the cytosol. Phosphatidylserine decarboxylase (n-C16:1) (EC 4.1.1.65), encoded by WP_006044569.1.
- Glycerol 3-phosphate + Octadecanoyl-ACP (n-C18:0ACP) => 1-octadecanoyl-sn-glycerol 3-phosphate + Acyl carrier protein in the cytosol. Glycerol-3-phosphate acyltransferase (C18:0) (EC 2.3.1.15), no gene assigned.
- 1-octadecanoyl-sn-glycerol 3-phosphate + Octadecanoyl-ACP (n-C18:0ACP) => Acyl carrier protein + 1,2-dioctadecanoyl-sn-glycerol 3-phosphate in the cytosol. 1-octadecanoyl-sn-glycerol 3-phosphate O-acyltransferase (n-C18:0) (EC 2.3.1.51), encoded by WP_006045928.1.
- CTP + H+ + 1,2-dioctadecanoyl-sn-glycerol 3-phosphate => CDP-1,2-dioctadecanoylglycerol + Diphosphate in the cytosol. CDP-diacylglycerol synthetase (n-C18:0) (EC 2.7.7.41), encoded by DX009_RS07540 [WP_006044433_1] or DX009_RS09270 [WP_006046227_1].
- CDP-1,2-dioctadecanoylglycerol + L-Serine => CMP + H+ + Phosphatidylserine (dioctadecanoyl, n-C18:0) in the cytosol. Phosphatidylserine syntase (n-C18:0) (EC 2.7.8.8), encoded by pssA [WP_040595380_1].
- H+ + Phosphatidylserine (dioctadecanoyl, n-C18:0) => CO2 + Phosphatidylethanolamine (dioctadecanoyl, n-C18:0) in the cytosol. Phosphatidylserine decarboxylase (n-C18:0) (EC 4.1.1.65), encoded by WP_006044569.1.
- Glycerol 3-phosphate + Cis-octadec-11-enoyl-[acyl-carrier protein] (n-C18:1) => 1-octadec-11-enoyl-sn-glycerol 3-phosphate + Acyl carrier protein in the cytosol. Glycerol-3-phosphate acyltransferase (C18:1) (EC 2.3.1.15), no gene assigned.
- 1-octadec-11-enoyl-sn-glycerol 3-phosphate + Cis-octadec-11-enoyl-[acyl-carrier protein] (n-C18:1) => Acyl carrier protein + 1,2-dioctadec-11-enoyl-sn-glycerol 3-phosphate in the cytosol. 1-octadec-7-enoyl-sn-glycerol 3-phosphate O-acyltransferase (n-C18:1) (EC 2.3.1.51), encoded by WP_006045928.1.
- CTP + H+ + 1,2-dioctadec-11-enoyl-sn-glycerol 3-phosphate => CDP-1,2-dioctadec-11-enoylglycerol + Diphosphate in the cytosol. CDP-diacylglycerol synthetase (n-C18:1) (EC 2.7.7.41), encoded by DX009_RS07540 [WP_006044433_1] or DX009_RS09270 [WP_006046227_1].
- CDP-1,2-dioctadec-11-enoylglycerol + L-Serine => CMP + H+ + Phosphatidylserine (dioctadec-11-enoyl, n-C18:1) in the cytosol. Phosphatidylserine syntase (n-C18:1) (EC 2.7.8.8), encoded by pssA [WP_040595380_1].
- H+ + Phosphatidylserine (dioctadec-11-enoyl, n-C18:1) => CO2 + Phosphatidylethanolamine (dioctadec-11-enoyl, n-C18:1) in the cytosol. Phosphatidylserine decarboxylase (n-C18:1) (EC 4.1.1.65), encoded by WP_006044569.1.
- Glycerol 3-phosphate + NAD+ <=> Dihydroxyacetone phosphate + H+ + NADH in the cytosol. Glycerol-3-phosphate dehydrogenase (NAD) (EC 1.1.1.94), encoded by WP_040595658.1.
- 2-Acyl-sn-glycero-3-phosphoethanolamine (n-C14:1) + ATP + Tetradecenoate (n-C14:1) => AMP + Phosphatidylethanolamine (ditetradec-7-enoyl, n-C14:1) + Diphosphate in the cytosol. 2-acyl-glycerophospho-ethanolamine acyltransferase (n-C14:1), encoded by WP_006045274.1.
- 2-Acyl-sn-glycero-3-phosphoglycerol (n-C14:1) + ATP + Tetradecenoate (n-C14:1) => AMP + Phosphatidylglycerol (ditetradec-7-enoyl, n-C14:1) + Diphosphate in the cytosol. 2-acyl-glycerophospho-glycerol acyltransferase (n-C14:1), encoded by WP_006045274.1.
- 2-Acyl-sn-glycero-3-phosphoethanolamine (n-C14:0) + H2O => Sn-Glycero-3-phosphoethanolamine + H+ + Tetradecanoate (n-C14:0) in the cytosol. Lysophospholipase L2 (2-acylglycerophosphoethanolamine, n-C14:0), no gene assigned.
- Sn-Glycero-3-phosphoethanolamine + H2O => Ethanolamine + Glycerol 3-phosphate + H+ in the cytosol. Glycerophosphodiester phosphodiesterase (Glycerophosphoethanolamine) (EC 3.1.4.46), no gene assigned.
- 2-Acyl-sn-glycero-3-phosphoethanolamine (n-C14:0) + ATP + Tetradecanoate (n-C14:0) => AMP + Phosphatidylethanolamine (ditetradecanoyl, n-C14:0) + Diphosphate in the cytosol. 2-acyl-glycerophospho-ethanolamine acyltransferase (n-C14:0), encoded by WP_006045274.1.
- 2-Acyl-sn-glycero-3-phosphoglycerol (n-C14:0) + ATP + Tetradecanoate (n-C14:0) => AMP + Phosphatidylglycerol (ditetradecanoyl, n-C14:0) + Diphosphate in the cytosol. 2-acyl-glycerophospho-glycerol acyltransferase (n-C14:0), encoded by WP_006045274.1.
- 2-Acyl-sn-glycero-3-phosphoethanolamine (n-C18:1) + H2O => Sn-Glycero-3-phosphoethanolamine + H+ + Octadecenoate (n-C18:1) in the cytosol. Lysophospholipase L2 (2-acylglycerophosphoethanolamine, n-C18:1), no gene assigned.
- 2-Acyl-sn-glycero-3-phosphoethanolamine (n-C18:1) + ATP + Octadecenoate (n-C18:1) => AMP + Phosphatidylethanolamine (dioctadec-11-enoyl, n-C18:1) + Diphosphate in the cytosol. 2-acyl-glycerophospho-ethanolamine acyltransferase (n-C18:1), encoded by WP_006045274.1.
- 2-Acyl-sn-glycero-3-phosphoglycerol (n-C18:1) + ATP + Octadecenoate (n-C18:1) => AMP + Phosphatidylglycerol (dioctadec-11-enoyl, n-C18:1) + Diphosphate in the cytosol. 2-acyl-glycerophospho-glycerol acyltransferase (n-C18:1), encoded by WP_006045274.1.
- H2O + 1,2-ditetradec-7-enoyl-sn-glycerol 3-phosphate => 2-tetradec-7-enoyl-sn-glycerol 3-phosphate + Tetradecenoate (n-C14:1) in the periplasm. Phospholipase A1 (phosphatidate, n-C14:1) (periplasm) (EC 3.1.1.32), no gene assigned.
- H2O + Phosphatidylethanolamine (didodecanoyl, n-C12:0) => 2-Acyl-sn-glycero-3-phosphoethanolamine (n-C12:0) + Dodecanoate (n-C12:0) + H+ in the periplasm. Phospholipase A1 (phosphatidylethanolamine, n-C12:0) (periplasm), no gene assigned.
- H2O + Phosphatidylethanolamine (ditetradecanoyl, n-C14:0) => 2-Acyl-sn-glycero-3-phosphoethanolamine (n-C14:0) + H+ + Tetradecanoate (n-C14:0) in the periplasm. Phospholipase A1 (phosphatidylethanolamine, n-C14:0) (periplasm), no gene assigned.
- H2O + Phosphatidylethanolamine (ditetradec-7-enoyl, n-C14:1) => 2-Acyl-sn-glycero-3-phosphoethanolamine (n-C14:1) + H+ + Tetradecenoate (n-C14:1) in the periplasm. Phospholipase A1 (phosphatidylethanolamine, n-C14:1) (periplasm), no gene assigned.
- H2O + Phosphatidylethanolamine (dioctadec-11-enoyl, n-C18:1) => 2-Acyl-sn-glycero-3-phosphoethanolamine (n-C18:1) + H+ + Octadecenoate (n-C18:1) in the periplasm. Phospholipase A1 (phosphatidylethanolamine, n-C18:1) (periplasm), no gene assigned.
- H2O + Phosphatidylglycerol (didodecanoyl, n-C12:0) => 2-Acyl-sn-glycero-3-phosphoglycerol (n-C12:0) + Dodecanoate (n-C12:0) + H+ in the periplasm. Phospholipase A1 (phosphatidylglycerol, n-C12:0) (periplasm), no gene assigned.
- H2O + Phosphatidylglycerol (ditetradecanoyl, n-C14:0) => 2-Acyl-sn-glycero-3-phosphoglycerol (n-C14:0) + H+ + Tetradecanoate (n-C14:0) in the periplasm. Phospholipase A1 (phosphatidylglycerol, n-C14:0) (periplasm), no gene assigned.
- H2O + Phosphatidylglycerol (ditetradec-7-enoyl, n-C14:1) => 2-Acyl-sn-glycero-3-phosphoglycerol (n-C14:1) + H+ + Tetradecenoate (n-C14:1) in the periplasm. Phospholipase A1 (phosphatidylglycerol, n-C14:1) (periplasm), no gene assigned.
- H2O + Phosphatidylglycerol (dihexadecanoyl, n-C16:0) => 2-Acyl-sn-glycero-3-phosphoglycerol (n-C16:0) + H+ + Hexadecanoate (n-C16:0) in the periplasm. Phospholipase A1 (phosphatidylglycerol, n-C16:0) (periplasm), no gene assigned.
- H2O + Phosphatidylglycerol (dihexadec-9-enoyl, n-C16:1) => 2-Acyl-sn-glycero-3-phosphoglycerol (n-C16:1) + H+ + Hexadecenoate (n-C16:1) in the periplasm. Phospholipase A1 (phosphatidylglycerol, n-C16:1) (periplasm), no gene assigned.
- H2O + Phosphatidylglycerol (dioctadecanoyl, n-C18:0) => 2-Acyl-sn-glycero-3-phosphoglycerol (n-C18:0) + H+ + Octadecanoate (n-C18:0) in the periplasm. Phospholipase A1 (phosphatidylglycerol, n-C18:0) (periplasm), no gene assigned.
- H2O + Phosphatidylglycerol (dioctadec-11-enoyl, n-C18:1) => 2-Acyl-sn-glycero-3-phosphoglycerol (n-C18:1) + H+ + Octadecenoate (n-C18:1) in the periplasm. Phospholipase A1 (phosphatidylglycerol, n-C18:1) (periplasm), no gene assigned.
- H2O + 1,2-dihexadecanoyl-sn-glycerol 3-phosphate => 1-hexadecanoyl-sn-glycerol 3-phosphate + H+ + Hexadecanoate (n-C16:0) in the periplasm. Phospholipase A2 (phosphatidate, n-C16:0) (periplasm) (EC 3.1.1.4), no gene assigned.
- 1-hexadecanoyl-sn-glycerol 3-phosphate + H2O => Glycerol 3-phosphate + H+ + Hexadecanoate (n-C16:0) in the periplasm. Lysophospholipase L1 (2-acylglycerophosphotidate, n-C16:0) (periplasm) (EC 3.1.1.5), no gene assigned.
- H2O + 1,2-dioctadecanoyl-sn-glycerol 3-phosphate => 1-octadecanoyl-sn-glycerol 3-phosphate + H+ + Octadecanoate (n-C18:0) in the periplasm. Phospholipase A2 (phosphatidate, n-C18:0) (periplasm) (EC 3.1.1.4), no gene assigned.
- 1-octadecanoyl-sn-glycerol 3-phosphate + H2O => Glycerol 3-phosphate + H+ + Octadecanoate (n-C18:0) in the periplasm. Lysophospholipase L1 (2-acylglycerophosphotidate, n-C18:0) (periplasm) (EC 3.1.1.5), no gene assigned.
- H2O + 1,2-dioctadec-11-enoyl-sn-glycerol 3-phosphate => 1-octadec-11-enoyl-sn-glycerol 3-phosphate + H+ + Octadecenoate (n-C18:1) in the periplasm. Phospholipase A2 (phosphatidate, n-C18:1) (periplasm), no gene assigned.
- 1-octadec-11-enoyl-sn-glycerol 3-phosphate + H2O => Glycerol 3-phosphate + H+ + Octadecenoate (n-C18:1) in the periplasm. Lysophospholipase L1 (2-acylglycerophosphotidate, n-C18:1) (periplasm), no gene assigned.
- H2O + Phosphatidylethanolamine (didodecanoyl, n-C12:0) => 1-Acyl-sn-glycero-3-phosphoethanolamine (n-C12:0) + Dodecanoate (n-C12:0) + H+ in the periplasm. Phospholipase A2 (phosphatidylethanolamine, n-C12:0) (periplasm), no gene assigned.
- 1-Acyl-sn-glycero-3-phosphoethanolamine (n-C12:0) + H2O => Dodecanoate (n-C12:0) + Sn-Glycero-3-phosphoethanolamine + H+ in the periplasm. Lysophospholipase L1 (2-acylglycerophosphoethanolamine, n-C12:0) (periplasm), no gene assigned.
- H2O + Phosphatidylethanolamine (ditetradecanoyl, n-C14:0) => 1-Acyl-sn-glycero-3-phosphoethanolamine (n-C14:0) + H+ + Tetradecanoate (n-C14:0) in the periplasm. Phospholipase A2 (phosphatidylethanolamine, n-C14:0) (periplasm), no gene assigned.
- 1-Acyl-sn-glycero-3-phosphoethanolamine (n-C14:0) + H2O => Sn-Glycero-3-phosphoethanolamine + H+ + Tetradecanoate (n-C14:0) in the periplasm. Lysophospholipase L1 (2-acylglycerophosphoethanolamine, n-C14:0) (periplasm), no gene assigned.
- H2O + Phosphatidylethanolamine (dihexadecanoyl, n-C16:0) => 1-Acyl-sn-glycero-3-phosphoethanolamine (n-C16:0) + H+ + Hexadecanoate (n-C16:0) in the periplasm. Phospholipase A2 (phosphatidylethanolamine, n-C16:0) (periplasm), no gene assigned.
- 1-Acyl-sn-glycero-3-phosphoethanolamine (n-C16:0) + H2O => Sn-Glycero-3-phosphoethanolamine + H+ + Hexadecanoate (n-C16:0) in the periplasm. Lysophospholipase L1 (2-acylglycerophosphoethanolamine, n-C16:0) (periplasm), no gene assigned.
- H2O + Phosphatidylethanolamine (dihexadec-9enoyl, n-C16:1) => 1-Acyl-sn-glycero-3-phosphoethanolamine (n-C16:1) + H+ + Hexadecenoate (n-C16:1) in the periplasm. Phospholipase A2 (phosphatidylethanolamine, n-C16:1) (periplasm), no gene assigned.
- 1-Acyl-sn-glycero-3-phosphoethanolamine (n-C16:1) + H2O => Sn-Glycero-3-phosphoethanolamine + H+ + Hexadecenoate (n-C16:1) in the periplasm. Lysophospholipase L1 (2-acylglycerophosphoethanolamine, n-C16:1) (periplasm), no gene assigned.
- H2O + Phosphatidylethanolamine (dioctadecanoyl, n-C18:0) => 1-Acyl-sn-glycero-3-phosphoethanolamine (n-C18:0) + H+ + Octadecanoate (n-C18:0) in the periplasm. Phospholipase A2 (phosphatidylethanolamine, n-C18:0) (periplasm), no gene assigned.
- 1-Acyl-sn-glycero-3-phosphoethanolamine (n-C18:0) + H2O => Sn-Glycero-3-phosphoethanolamine + H+ + Octadecanoate (n-C18:0) in the periplasm. Lysophospholipase L1 (2-acylglycerophosphoethanolamine, n-C18:0) (periplasm), no gene assigned.
- H2O + Phosphatidylethanolamine (dioctadec-11-enoyl, n-C18:1) => 1-Acyl-sn-glycero-3-phosphoethanolamine (n-C18:1) + H+ + Octadecenoate (n-C18:1) in the periplasm. Phospholipase A2 (phosphatidylethanolamine, n-C18:1) (periplasm), no gene assigned.
- 1-Acyl-sn-glycero-3-phosphoethanolamine (n-C18:1) + H2O => Sn-Glycero-3-phosphoethanolamine + H+ + Octadecenoate (n-C18:1) in the periplasm. Lysophospholipase L1 (2-acylglycerophosphoethanolamine, n-C18:1) (periplasm), no gene assigned.
- 5 H+ + 3 NADH + Sulfite => 3 H2O + Hydrogen sulfide + 3 NAD+ in the cytosol. Sulfite reductase, no gene assigned.

Subsystem: Glycerophospholipid metabolism